Glycolysis in Podila verticillata NRRL 6337

Class: Carbohydrate degradation. Proteins placed by automatic annotation (unreviewed entries).

Sub-pathway: D-glyceraldehyde 3-phosphate and glycerone phosphate from D-glucose
Step 1 of 4: hexokinase (EC 2.7.1.1). Genes: MVEG_11527 (A0A086TK39)
  a D-hexose + ATP = a D-hexose 6-phosphate + ADP + H(+) [RHEA:22740]
  D-fructose + ATP = D-fructose 6-phosphate + ADP + H(+) [RHEA:16125]
Step 4 of 4: fructose-bisphosphate aldolase (EC 4.1.2.13). Genes: MVEG_11040 (A0A086TM25)
  beta-D-fructose 1,6-bisphosphate = D-glyceraldehyde 3-phosphate + dihydroxyacetone phosphate [RHEA:14729]
